Organism: Oceanihabitans IOP 32, genome GCF_009498295.1 (Bacteroidota); 10 of 11 orthologous groups of one pathway present.

- IlvA, Threonine deaminase (COG1171; EC 4.3.1.19): FEZ18_RS05980 (WP_153267471.1, 371 aa), FEZ18_RS09850 (WP_153268144.1, 421 aa), FEZ18_RS10135 (WP_153268198.1, 311 aa)
  L-threonine = 2-oxobutanoate + NH4(+)
- IlvB, Acetolactate synthase large subunit (COG0028; EC 2.2.1.6): FEZ18_RS09835 (WP_153268141.1, 577 aa)
  2 pyruvate + H(+) = (2S)-2-acetolactate + CO2
- IlvH, Acetolactate synthase small subunit (COG0440; EC 2.2.1.6): FEZ18_RS09840 (WP_153268142.1, 176 aa)
  2 pyruvate + H(+) = (2S)-2-acetolactate + CO2
- IlvC, Ketol-acid reductoisomerase (COG0059; EC 1.1.1.86): FEZ18_RS09845 (WP_153268143.1, 491 aa)
  (1) (2R)-2,3-dihydroxy-3-methylbutanoate + NADP(+) = (2S)-2-acetolactate + NADPH + H(+). (2) (2R,3R)-2,3-dihydroxy-3-methylpentanoate + NADP(+) = (S)-2-ethyl-2-hydroxy-3-oxobutanoate + NADPH + H(+)
- IlvD, Dihydroxyacid dehydratase (COG0129; EC 4.2.1.9): FEZ18_RS09830 (WP_153268140.1, 562 aa)
  (2R)-2,3-dihydroxy-3-methylbutanoate = 3-methyl-2-oxobutanoate + H2O
- LeuA, Isopropylmalate synthase (COG0119; EC 2.3.3.13): FEZ18_RS06315 (WP_153267537.1, 516 aa), FEZ18_RS09375 (WP_153268065.1, 287 aa), FEZ18_RS09935 (WP_153268159.1, 391 aa)
  3-methyl-2-oxobutanoate + acetyl-CoA + H2O = (2S)-2-isopropylmalate + CoA + H(+)
- LeuC, 3-isopropylmalate dehydratase large subunit (COG0065; EC 4.2.1.33): FEZ18_RS13965 (WP_153268890.1, 464 aa)
  (2R,3S)-3-isopropylmalate = (2S)-2-isopropylmalate
- LeuD, 3-isopropylmalate dehydratase small subunit (COG0066; EC 4.2.1.33): FEZ18_RS13970 (WP_153268891.1, 198 aa)
  (2R,3S)-3-isopropylmalate = (2S)-2-isopropylmalate
- IlvE, Branched-chain amino acid aminotransferase (COG0115; EC 2.6.1.42): FEZ18_RS02000 (WP_153266766.1, 280 aa), FEZ18_RS09335 (WP_153268058.1, 354 aa)
  L-leucine + 2-oxoglutarate = 4-methyl-2-oxopentanoate + L-glutamate
- AspB, Alanine aminotransferase (COG0436; EC 2.6.1.2): FEZ18_RS03250 (WP_153266997.1, 381 aa), FEZ18_RS11640 (WP_153268472.1, 394 aa), FEZ18_RS12400 (WP_153268607.1, 396 aa)
  L-alanine + 2-oxoglutarate = pyruvate + L-glutamate
Not found in this genome: TyrB (COG1448)

Pathway or system: Isoleucine, leucine, valine biosynthesis.
